EMBL GEMs Herbaspirillum autotrophicum IAM 14942, a genome-scale metabolic model of Herbaspirillum autotrophicum IAM 14942: subsystems with one or two reactions
The model file names no subsystems; reactions are grouped by the subsystem or pathway that their identifiers have in BiGG, VMH, KEGG or MetaCyc, so a group may be only a fragment of its pathway.

Benzoate degradation
1. 3-oxoadipyl-CoA thiolase (3OXCOAT), EC 2.3.1.174
   Coenzyme A + 3-Oxoadipyl-CoA -> Acetyl-CoA + Succinyl-CoA  (cytosol)
   Genes: WP_050461615.1 or WP_050462335.1 or WP_050462987.1

Urea cycle and metabolism of amino groups
1. 4-Aminobutyraldehyde:NAD+ oxidoreductase (4ABUTD), EC 1.2.1.3
   4-Aminobutanal + H2O + Nicotinamide adenine dinucleotide phosphate -> 4-Aminobutanoate + 2 H+ + Nicotinamide adenine dinucleotide phosphate - reduced  (cytosol)
   Genes: WP_050465302.1

Aminosugars metabolism
1. Phosphoacetylglucosamine mutase (ACGAMPM), EC 5.4.2.3
   N-Acetyl-D-glucosamine 6-phosphate <-> N-Acetyl-D-glucosamine 1-phosphate  (cytosol)

Carbohydrate Metabolism
1. Acetolactate decarboxylase (ACLDC), EC 4.1.1.5
   (S)-2-Acetolactate + H+ -> CO2 + R Acetoin  (cytosol)

Propanoate metabolism
1. Acetyl-CoA synthase (propionate) (ACS2), EC 6.2.1.17
   ATP + Coenzyme A + Propionate (n-C3:0) -> AMP + Propanoyl-CoA + Diphosphate  (cytosol)
   Genes: WP_050464459.1
2. (S)-Methylmalonate semialdehyde:NAD+ oxidoreductase (CoA-propanoylating) (MMTSAO), EC 1.2.1.27
   Coenzyme A + Nicotinamide adenine dinucleotide + (S)-Methylmalonate semialdehyde -> CO2 + Nicotinamide adenine dinucleotide - reduced + Propanoyl-CoA  (cytosol)
   Genes: WP_050462475.1 or WP_050463776.1

Purine synthesis
1. Adenosine kinase (ADNK3)
   Adenosine + GTP -> AMP + GDP + H+  (cytosol)
   Genes: WP_050463242.1
2. Adenosine kinase (ADNK4)
   Adenosine + DGTP -> AMP + DGDP + H+  (cytosol)
   Genes: WP_050463242.1

Thiamine metabolism
1. 4 amino 5 hydroxymethyl 2 methylpyrimidine synthetase (AHMMPS)
   5-amino-1-(5-phospho-D-ribosyl)imidazole + 2 H+ -> 4-Amino-5-hydroxymethyl-2-methylpyrimidine + Glycolaldehyde + Phosphate  (cytosol)

Purine metabolism (De novo)
1. Phosphoribosylaminoimidazole carboxylase  ATP dependent (AIRC1)
   5-amino-1-(5-phospho-D-ribosyl)imidazole + ATP + CO2 + H2O -> 5-amino-1-(5-phospho-D-ribosyl)imidazole-4-carboxylate + ADP + 2 H+ + Phosphate  (cytosol)
   Genes: WP_050461754.1 and WP_050461755.1

IMP Biosynthesis
1. Phosphoribosylaminoimidazole carboxylase (AIRCr), EC 4.1.1.21
   5-amino-1-(5-phospho-D-ribosyl)imidazole + CO2 <-> 5-amino-1-(5-phospho-D-ribosyl)imidazole-4-carboxylate + H+  (cytosol)
   Genes: WP_050461754.1 and WP_050461755.1

TCA cycle
1. Pyruvate dehydrogenase (dihydrolipoamide dehydrogenase) reversible (PDHcr), EC 1.8.1.4
   Nicotinamide adenine dinucleotide + Dihydrolipoamide -> H+ + Nicotinamide adenine dinucleotide - reduced + Lipoamide  (cytosol)
   Genes: WP_050462008.1
2. Oxoglutarate dehydrogenase (lipoamide) (AKGDa), EC 1.2.4.2
   2-Oxoglutarate + H+ + Lipoamide <-> CO2 + S Succinyldihydrolipoamide  (cytosol)
   Genes: WP_050462006.1

Stickland Reaction
1. D-alanine transaminase (ALATA_D), EC 2.6.1.21
   2-Oxoglutarate + D-Alanine <-> D-Glutamate + Pyruvate  (cytosol)
   Genes: WP_050464307.1

1 2 Propanediol Catabolism
1. Alcohol dehydrogenase Propanal (ALCD3ir), EC 1.1.1.202
   H+ + Nicotinamide adenine dinucleotide - reduced + Propanal <-> Nicotinamide adenine dinucleotide + 1-Propanol  (cytosol)
   Genes: WP_050462888.1
2. Methylmalonate-semialdehyde dehydrogenase (propanol) (MMSAD2), EC 1.2.1.87
   Coenzyme A + Nicotinamide adenine dinucleotide + Propanal <-> H+ + Nicotinamide adenine dinucleotide - reduced + Propanoyl-CoA  (cytosol)
   Genes: WP_050465245.1

Redox Metabolism
1. Aldehyde dehydrogenase  formaldehyde  NAD (ALDD1), EC 1.2.1.46
   Formaldehyde + H2O + Nicotinamide adenine dinucleotide -> Formate + 2 H+ + Nicotinamide adenine dinucleotide - reduced  (cytosol)
   Genes: WP_050462829.1 or WP_050463474.1

Glycine, serine and threonine metabolism
1. Betaine-aldehyde dehydrogenase (BETALDHx), EC 1.2.1.8
   Betaine aldehyde + H2O + Nicotinamide adenine dinucleotide -> Glycine betaine + 2 H+ + Nicotinamide adenine dinucleotide - reduced  (cytosol)
   Genes: WP_050463708.1 or WP_050465948.1
2. SER AL (SER_AL), EC 4.3.1.19
   L-Serine -> H+ + Pyruvate + Ammonia  (cytosol)
   Genes: WP_083439029.1

Alternate Carbon and Nitrogen source, Amines and Polyamines Metabolism
1. Betaine-aldehyde dehydrogenase (BETALDHy), EC 1.2.1.8
   Betaine aldehyde + H2O + Nicotinamide adenine dinucleotide phosphate -> Glycine betaine + 2 H+ + Nicotinamide adenine dinucleotide phosphate - reduced  (cytosol)
   Genes: WP_050463708.1 or WP_050465948.1
2. CHOLINE-SULFATASE-RXN (CHOLSH), EC 3.1.6.6
   H2O + Choline sulfate -> Choline + H+ + Sulfate  (cytosol)
   Genes: WP_050465054.1

Nucleotide Metabolism
1. Nicotinamide adenine dinucleotide phosphate cyclase (NADPC)
   Nicotinamide adenine dinucleotide phosphate -> NMN + 3',5'-cyclic adenosine monophosphate-2'-phosphate  (cytosol)
   Genes: WP_050465891.1
2. 3',5'-cyclic adenylate-2'-phosphate 2'-phosphatase (CAMPP)
   H2O + 3',5'-cyclic adenosine monophosphate-2'-phosphate -> CAMP + H+ + Phosphate  (cytosol)

Cellulose Metabolism
1. Cellobiose phosphorylase (CEPA), EC 2.4.1.20
   Phosphate + Cellobiose <-> D-Glucose 1-phosphate + D-Glucose  (cytosol)
   Genes: WP_050461161.1

Other Amino Acid Metabolism
1. Choline dehydrogenase (CHOLD), EC 1.1.1.1
   Choline + Nicotinamide adenine dinucleotide -> Betaine aldehyde + H+ + Nicotinamide adenine dinucleotide - reduced  (cytosol)
   Genes: WP_050464419.1 or WP_050465363.1
2. D amino acid oxidase (DALAOX), EC 1.4.3.3
   D-Alanine + H2O + O2 -> Hydrogen peroxide + Ammonium + Pyruvate  (cytosol)
   Genes: WP_050461683.1

Other function
1. Choline dehydrogenase  FAD dependent (CHOLD2), EC 1.1.99.1
   Choline + Flavin adenine dinucleotide oxidized -> Betaine aldehyde + Flavin adenine dinucleotide reduced  (cytosol)
   Genes: WP_050462888.1

Transport, ABC system
1. Choline sulfate ABC transporter (CHOLSabc)
   ATP [cytosol] + H2O [cytosol] + Choline sulfate [periplasm] -> ADP [cytosol] + H+ [cytosol] + Phosphate [cytosol] + Choline sulfate [cytosol]
   Genes: (WP_050462633.1 and WP_050462634.1 and WP_050462635.1) or (WP_050462633.1 and WP_050462635.1 and WP_050462636.1)
2. Urea transport via ABC system (periplasm) (UREAabcpp)
   ATP [cytosol] + H2O [cytosol] + Urea [periplasm] -> ADP [cytosol] + H+ [cytosol] + Phosphate [cytosol] + Urea [cytosol]
   Genes: WP_050462334.1 and WP_050464764.1 and WP_050464766.1 and WP_050464767.1 and WP_050464768.1

cyanophycin metabolism
1. Cyanophycinase (CYPHYC)
   2 H2O + Cyanophycin (multi-Larginyl-poli [L--aspartic acid]) polimer (n+2) -> L-Arginine + L-Aspartate + Cyanophycin (multi-Larginyl-poli [L--aspartic acid]) polimer (n)  (cytosol)
2. Cyanophycin sinthetase (CYPHYS)
   L-Arginine + L-Aspartate + 2 ATP + Cyanophycin (multi-Larginyl-poli [L--aspartic acid]) polimer (n) -> 2 ADP + 2 H+ + 2 Phosphate + Cyanophycin (multi-Larginyl-poli [L--aspartic acid]) polimer (n+2)  (cytosol)
   Genes: WP_050462725.1

Pyrimidine metabolism
1. DCTP deaminase (DCTPD2), EC 3.5.4.13
   CTP + H+ + H2O -> Ammonium + UTP  (cytosol)
   Genes: WP_050465650.1
2. Uridine kinase (ITP:Uridine) (URIK3), EC 2.7.1.48
   ITP + Uridine -> H+ + IDP + UMP  (cytosol)

Purine metabolism
1. Deoxyguanosine kinase (DGNSK), EC 2.7.1.113, 2.7.1.145, 2.7.1.74
   ATP + Deoxyguanosine -> ADP + DGMP + H+  (cytosol)
   Genes: WP_050461815.1
2. Gnnuc (GNNUC), EC 3.2.2.8
   Guanosine + H2O -> Guanine + D-Ribose  (cytosol)

Folate biosynthesis
1. Dihydroneopterin aldolase (DHNPA_1)
   Dihydroneopterin -> Glycolaldehyde + 2 Amino 4 hydroxy 6 hydroxymethyl 7 8 dihydropteridine  (cytosol)
2. Dihydropteroate synthase (DHPS)
   4-Aminobenzoate + 2 Amino 4 hydroxy 6 hydroxymethyl 7 8 dihydropteridine -> Dihydropteroate + H2O  (cytosol)
   Genes: WP_050461301.1

Phenylacetyl-CoA pathway
1. 1,2-Dihydroxy-1,2-dihydrophenylacetyl-CoA Hydratase/Isomerase/Ketothiolase complex (DHPACCOAHIT)
   Coenzyme A + 2 H2O + 1,2-Dihydroxy-1,2-dihydrophenylacetyl-CoA -> (3S)-3-Hydroxyadipyl-CoA + Acetyl-CoA + H+ + H2  (cytosol)
   Genes: (WP_050462335.1 and WP_050462983.1 and WP_050463318.1) or (WP_050462973.1 and WP_050462983.1 and WP_050462987.1)

Riboflavin metabolism
1. GTP cyclohydrolase II (GTPCII)
   GTP + 3 H2O -> Formate + 2 H+ + Diphosphate + 2 5 Diamino 6 hydroxy 4 5 phosphoribosylamino pyrimidine  (cytosol)
   Genes: WP_050464161.1 or WP_050465142.1
2. Diaminohydroxyphosphoribosylaminopyrimidine deaminase (DHPPDA)
   H+ + H2O + 2 5 Diamino 6 hydroxy 4 5 phosphoribosylamino pyrimidine -> 5-Amino-6-(5'-phosphoribosylamino)uracil + Ammonium  (cytosol)
   Genes: WP_083439167.1

Fatty Acid Metabolism
1. FAS200
   3 H+ + Malonyl-CoA + 2 Nicotinamide adenine dinucleotide phosphate - reduced + Octadecanoate (n-C18:0) -> CO2 + Coenzyme A + H2O + 2 Nicotinamide adenine dinucleotide phosphate + Arachidic acid  (cytosol)
2. PLCD
   H2O + Phosphatidyl 1D myo inositol -> 1,2-Diacyl-sn-glycerol (dihexadecanoyl, n-C16:0) + H+ + 1D-myo-Inositol 1-phosphate  (cytosol)
   Genes: WP_050463084.1

Fatty acid synthesis
1. Fatty acid biosynthesis (n-C20:0) (FASC200ACP)
   3 H+ + Malonyl-[acyl-carrier protein] + 2 Nicotinamide adenine dinucleotide phosphate - reduced + Octadecanoyl-ACP (n-C18:0ACP) -> Acyl carrier protein + CO2 + H2O + 2 Nicotinamide adenine dinucleotide phosphate + Eicosanoyl-ACP (n-C20:0)  (cytosol)

Fructose and mannose metabolism
1. D Fructose 1 phosphate D glyceraldehyde 3 phosphate lyase (FBA2), EC 4.1.2.13
   D-Fructose 1-phosphate <-> Dihydroxyacetone phosphate + D-Glyceraldehyde  (cytosol)
   Genes: WP_050461757.1
2. D sorbitol dehydrogenase  D fructose producing (SBTD_D2), EC 1.1.1.15
   Nicotinamide adenine dinucleotide + D-Sorbitol -> D-Fructose + H+ + Nicotinamide adenine dinucleotide - reduced  (cytosol)

Methane metabolism
1. Formate dehydrogenase (FDH), EC 1.2.1.2
   Formate + Nicotinamide adenine dinucleotide -> CO2 + Nicotinamide adenine dinucleotide - reduced  (cytosol)
   Genes: (WP_050462647.1 and WP_083439240.1) or (WP_050464981.1 and WP_083439240.1) or (WP_050465216.1 and WP_050465217.1 and WP_050465233.1 and WP_083439235.1)

Membrane bioenergetics
1. FMN reductase  NADPH dependent (FMNRy)
   FMN + H+ + Nicotinamide adenine dinucleotide phosphate - reduced -> Nicotinamide adenine dinucleotide phosphate + Flavin mononucleotide reduced  (cytosol)

Photosynthesis
1. Ferredoxin---NADP+ reductase (FNOR), EC 1.18.1.2
   H+ + Nicotinamide adenine dinucleotide phosphate + 2 Reduced ferredoxin <-> Nicotinamide adenine dinucleotide phosphate - reduced + 2 Oxidized ferredoxin  (cytosol)

Calvin cycle/Pentose phosphate pathway
1. Glyoxalase I; Ni-dependent (GLYOX_1), EC 4.4.1.5
   (R)-S-Lactoylglutathione <-> Reduced glutathione + Methylglyoxal  (cytosol)
   Genes: WP_050462446.1
2. Phosphoribulokinase (PRUK), EC 2.7.1.19
   ATP + D-Ribulose 5-phosphate -> ADP + H+ + D-Ribulose 1,5-bisphosphate  (cytosol)

Glutathione metabolism
1. Glutathione peridoxase (GTHPi), EC 1.11.1.9
   2 Reduced glutathione + Hydrogen peroxide -> Oxidized glutathione + 2 H2O  (cytosol)
   Genes: WP_050462934.1 or WP_050463610.1

Terpenoid backbone biosynthesis
1. Hydroxymethylglutaryl-CoA lyase (HMGL), EC 4.1.3.4
   Hydroxymethylglutaryl CoA -> Acetoacetate + Acetyl-CoA  (cytosol)
   Genes: WP_050464415.1 or WP_050464734.1

Starch and sucrose metabolism
1. Alpha glucosidase (MALT), EC 3.2.1.20
   H2O + Maltose -> 2 D-Glucose  (cytosol)

Polyprenyl Metabolism
1. 2C-methyl-D-erythritol 2,4 cyclodiphosphate dehydratase (MECDPDH)
   2-C-methyl-D-erythritol 2,4-cyclodiphosphate + H+ -> 1-hydroxy-2-methyl-2-(E)-butenyl 4-diphosphate + H2O  (cytosol)
   Genes: WP_050460719.1

Inositol Metabolism
1. Methylmalonate-semialdehyde dehydrogenase (malonic semialdehyde) (MMSAD3), EC 1.2.1.27
   Coenzyme A + Malonate semialdehyde + Nicotinamide adenine dinucleotide -> Acetyl-CoA + CO2 + Nicotinamide adenine dinucleotide - reduced  (cytosol)
   Genes: WP_050463776.1 or WP_050465245.1

Other
1. Ammomnium proton dissociation (NH3c)
   H+ + Ammonia <-> Ammonium  (cytosol)
   Genes: none (spontaneous)

Biomass and maintenance functions
1. Nucleoside-triphosphatase (ATP) (NTP1), EC 3.6.4.9
   ATP + H2O -> ADP + H+ + Phosphate  (cytosol)
   Genes: WP_050461225.1 or WP_050461302.1 or WP_050461818.1
2. ATP maintenance requirement (ATPM), EC 3.6.1.15, 3.6.1.3, 3.6.1.5
   ATP + H2O -> ADP + H+ + Phosphate  (cytosol)
   Genes: none (spontaneous)

Amino Acid Metabolism
1. PUTA3, EC 1.2.1.88
   L-Glutamate 5-semialdehyde + H2O + Nicotinamide adenine dinucleotide -> L-Glutamate + 2 H+ + Nicotinamide adenine dinucleotide - reduced  (cytosol)
   Genes: WP_050462982.1
2. Ornithine transacetylase (ORNTAC), EC 2.3.1.35
   N2-Acetyl-L-ornithine + L-Glutamate <-> N-Acetyl-L-glutamate + Ornithine  (cytosol)
   Genes: WP_050461511.1 or WP_050464929.1

Gluconeogenesis
1. Pyruvate dehydrogenase (lipoamide) (PDHa), EC 1.2.4.1
   H+ + Pyruvate + Lipoamide -> CO2 + S-Acetyldihydrolipoamide  (cytosol)
   Genes: WP_050460859.1 or WP_050463110.1
2. Pyruvate dehydrogenase (dihydrolipoamide) reversible (PDHbr), EC 2.3.1.12
   Coenzyme A + S-Acetyldihydrolipoamide <-> Acetyl-CoA + Dihydrolipoamide  (cytosol)
   Genes: WP_050463109.1

Respiration
1. Polyphosphate kinase (PPK2r)
   ATP + Diphosphate -> ADP + Inorganic triphosphate  (cytosol)
   Genes: WP_050461327.1 or WP_050464088.1
2. Polyphosphate kinase (PPKr)
   ATP + Phosphate -> ADP + Diphosphate  (cytosol)
   Genes: WP_050464088.1

Vitamin B6 metabolism
1. Pyridoxine oxidase (PYDXNO), EC 1.4.3.5
   O2 + Pyridoxine -> Hydrogen peroxide + Pyridoxal  (cytosol)
   Genes: WP_050461748.1

Pyridoxine Metabolism
1. Pyridoxal oxidase (PYDXO), EC 1.4.3.5
   2 Hydrogen peroxide + Pyridoxamine -> 2 H2O + Ammonium + 0.5 O2 + Pyridoxal  (cytosol)
   Genes: WP_050461748.1

Carbon fixation
1. Ribulose-bisphosphate carboxylase (RBCh), EC 4.1.1.39
   O2 + D-Ribulose 1,5-bisphosphate -> 2-Phosphoglycolate + 3-Phospho-D-glycerate + 2 H+  (cytosol)
   Genes: WP_050463440.1 and WP_050463441.1

Secondary transporters
1. D sorbitol transport in via proton symport (SBTt2)
   H+ [extracellular space] + D-Sorbitol [extracellular space] -> H+ [cytosol] + D-Sorbitol [cytosol]
   Genes: WP_050465269.1

Cofactor Metabolism
1. SHCHCS
   Isochorismate + Succinic semialdehyde -> 2-Succinyl-6-hydroxy-2,4-cyclohexadiene-1-carboxylate + Pyruvate  (cytosol)

Oxidoreduction of electron transfer metabolites
1. Succinyl-coA reductase (NADPH) (SSCOARy), EC 1.2.1.76
   H+ + Nicotinamide adenine dinucleotide phosphate - reduced + Succinyl-CoA <-> Coenzyme A + Nicotinamide adenine dinucleotide phosphate + Succinic semialdehyde  (cytosol)
   Genes: WP_050460863.1

SUCC transport
1. Succinate transport via ABC system (SUCCabc)
   ATP [cytosol] + H2O [cytosol] + Succinate [extracellular space] -> ADP [cytosol] + H+ [cytosol] + Phosphate [cytosol] + Succinate [cytosol]
   Genes: WP_050465954.1

Cofactor and Prosthetic Group Metabolism
1. Hydrogen peroxide reductase (thioredoxin) (THIORDXi), EC 1.11.1.16
   Hydrogen peroxide + Reduced thioredoxin -> 2 H2O + Oxidized thioredoxin  (cytosol)
   Genes: WP_050462934.1 or (WP_050462386.1 and WP_083438930.1)

ATP-driven transport
1. L-threonine transport via ABC system (THRabc)
   ATP [cytosol] + H2O [cytosol] + L-Threonine [extracellular space] -> ADP [cytosol] + H+ [cytosol] + Phosphate [cytosol] + L-Threonine [cytosol]
   Genes: (WP_050461646.1 and WP_050462340.1 and WP_050465262.1 and WP_050465263.1 and WP_050465264.1) or (WP_050462654.1 and WP_050462655.1 and WP_050462656.1 and WP_050462657.1 and WP_050462658.1)

Tryptophan metabolism
1. Tryptophan transaminase (TRPTA), EC 2.6.1.27
   2-Oxoglutarate + L-Tryptophan <-> L-Glutamate + Indolepyruvate  (cytosol)
   Genes: WP_050461047.1 or WP_050461862.1 or WP_050462645.1 or WP_050463328.1 or WP_050463335.1 or WP_050463777.1 or WP_050465402.1 or WP_050465586.1

Aminosugar metabolism
1. UDP-N-acetyl-D-glucosamine 2-epimerase (Hydrolysis) (UAG2EMA), EC 5.1.3.7
   H2O + UDP-N-acetyl-D-glucosamine -> N-Acetyl-D-mannosamine + H+ + UDP  (cytosol)
   Genes: WP_050463136.1

UREA CYCLE
1. Urease (UREA), EC 3.5.1.5
   2 H+ + H2O + Urea -> CO2 + 2 Ammonium  (cytosol)
   Genes: WP_050464770.1 and WP_050464771.1 and WP_050464772.1